A KEGG organism pathway
Organism: Coxiella endosymbiont of Amblyomma nuttalli (Prokaryotes > Bacteria > other Gammaproteobacteria > Coxiella)
Genes are placed on KEGG's reference pathway by orthology. The organism may not use every step.

Genes
* CEAn_00594: Single-stranded-DNA-specific exonuclease RecJ [K07462; EC 3.1.-.-]
* CEAn_00292: Single-stranded DNA-binding protein [K03111]
* CEAn_00003: DNA replication and repair protein RecF [K03629]
* CEAn_00101: DNA repair protein RecO [K03584]
* CEAn_00662: Recombination protein RecR [K06187]
* CEAn_00558: Protein RecA [K03553]
* CEAn_00712: DNA polymerase I [K02335; EC 2.7.7.7]
* CEAn_00068: Holliday junction ATP-dependent DNA helicase RuvA [K03550]
* CEAn_00069: Holliday junction ATP-dependent DNA helicase RuvB [K03551; EC 5.6.2.4]
* CEAn_00067: Crossover junction endodeoxyribonuclease RuvC [K01159; EC 3.1.21.10]
* CEAn_00310: ATP-dependent DNA helicase RecG [K03655; EC 5.6.2.4]
* CEAn_00338: DNA polymerase III subunit alpha [K02337; EC 2.7.7.7]
* CEAn_00002: DNA polymerase III subunit beta [K02338; EC 2.7.7.7]
* CEAn_00661: DNA polymerase III subunit tau [K02343; EC 2.7.7.7]
* CEAn_00364: DNA polymerase III subunit delta [K02340; EC 2.7.7.7]
* CEAn_00597: DNA polymerase III subunit delta' [K02341; EC 2.7.7.7]
* CEAn_00531: DNA polymerase III subunit epsilon [K02342; EC 2.7.7.7]
* CEAn_00715: Primosomal protein N' [K04066; EC 5.6.2.4]

Name of this pathway: Homologous recombination - Coxiella endosymbiont of Amblyomma nuttalli
KEGG pathway ceno03440
Class: Genetic Information Processing > Replication and repair
